Phosphotransferase system (PTS) - Paenibacillus nuruki
KEGG pathway pnk02060
Organism: Paenibacillus nuruki (Prokaryotes > Bacteria > Bacilli > Paenibacillus)
Derived from the reference map by orthology, which does not show that the pathway is active here.
Class: Environmental Information Processing > Membrane transport

Interactions and regulation (reference wiring, genes placed by orthology)
* Key: -> activation, -| inhibition, => induced expression, =| repressed expression, --- binding, -+- dissociation, ..> indirect effect, -/- lost interaction, ... state change.
* ptsP/AASFL403_04035 [ptsI] -> AASFL403_02345 [ptsH]/AASFL403_04085 [ptsH] (phosphorylation)
* AASFL403_02345 [ptsH]/AASFL403_04085 [ptsH] -> AASFL403_20685 [nagE]; AASFL403_15910 [malX]; AASFL403_04365 [scrA]/AASFL403_12315 [scrA]; AASFL403_06595 [bglF] group (AASFL403_06595 [bglF], AASFL403_08100 [bglF], AASFL403_08885 [bglF], AASFL403_11470 [bglF]); treB; AASFL403_17160 [mtlA]; the complex of AASFL403_19470 [ulaA] + AASFL403_19465 [ulaB]; AASFL403_02340 [ptsG]/AASFL403_04030 [ptsG] (phosphorylation)
* AASFL403_02340 [ptsG]/AASFL403_04030 [ptsG] is linked to D-Glucose 6-phosphate (relation type not given)
* AASFL403_20685 [nagE] is linked to N-Acetyl-D-glucosamine 6-phosphate (relation type not given)
* AASFL403_15910 [malX] is linked to Maltose 6'-phosphate/D-Glucose 6-phosphate (relation type not given)
* AASFL403_06595 [bglF] group is linked to Arbutin 6-phosphate/Salicin 6-phosphate (relation type not given)
* AASFL403_04365 [scrA]/AASFL403_12315 [scrA] is linked to Sucrose 6-phosphate (relation type not given)
* treB is linked to alpha,alpha'-Trehalose 6-phosphate (relation type not given)
* AASFL403_17160 [mtlA] is linked to D-Mannitol 1-phosphate (relation type not given)
* The complex of AASFL403_19470 [ulaA] + AASFL403_19465 [ulaB] is linked to L-Ascorbate 6-phosphate (relation type not given)
* AASFL403_02345 [ptsH]/AASFL403_04085 [ptsH] -> AASFL403_11375 [fruA] group (AASFL403_11375 [fruA], AASFL403_11385 [fruA], AASFL403_19245 [fruA], AASFL403_11370 [fruB]) (phosphorylation)
* pfkB is linked to beta-D-Fructose 1,6-bisphosphate (relation type not given)
* N-Acetyl-D-glucosamine is linked to AASFL403_20685 [nagE] (relation type not given)
* Maltose/D-Glucose is linked to AASFL403_15910 [malX] (relation type not given)
* D-Glucose/D-Glucoside is linked to AASFL403_02340 [ptsG]/AASFL403_04030 [ptsG] (relation type not given)
* Sucrose is linked to AASFL403_04365 [scrA]/AASFL403_12315 [scrA] (relation type not given)
* Arbutin/Salicin is linked to AASFL403_06595 [bglF] group (relation type not given)
* alpha,alpha-Trehalose is linked to treB (relation type not given)
* Mannitol is linked to AASFL403_17160 [mtlA] (relation type not given)
* Ascorbate is linked to the complex of AASFL403_19470 [ulaA] + AASFL403_19465 [ulaB] (relation type not given)

Genes
* ptsP (AASFL403_02350): Phosphoenolpyruvate-protein phosphotransferase [K08483; EC 2.7.3.9]
* AASFL403_04035: Phosphoenolpyruvate-protein phosphotransferase [K08483; EC 2.7.3.9]
* AASFL403_02345: Phosphocarrier protein HPr [K02784]
* AASFL403_04085: HPr domain-containing protein [K02784]
* AASFL403_02340: Protein-N(Pi)-phosphohistidine--sugar phosphotransferase [K20118; EC 2.7.1.199]
* AASFL403_04030: Protein-N(Pi)-phosphohistidine--sugar phosphotransferase [K20118; EC 2.7.1.199]
* AASFL403_20685: Protein-N(Pi)-phosphohistidine--sugar phosphotransferase [K02804; EC 2.7.1.193]
* AASFL403_15910: Protein-N(Pi)-phosphohistidine--sugar phosphotransferase [K02791; EC 2.7.1.199, 2.7.1.208]
* AASFL403_04365: Protein-N(Pi)-phosphohistidine--sugar phosphotransferase [K02810; EC 2.7.1.211]
* AASFL403_12315: Protein-N(Pi)-phosphohistidine--sugar phosphotransferase [K02810; EC 2.7.1.211]
* AASFL403_06595: Protein-N(Pi)-phosphohistidine--sugar phosphotransferase [K02757; EC 2.7.1.-]
* AASFL403_08100: Protein-N(Pi)-phosphohistidine--sugar phosphotransferase [K02757; EC 2.7.1.-]
* AASFL403_08885: Protein-N(Pi)-phosphohistidine--sugar phosphotransferase [K02757; EC 2.7.1.-]
* AASFL403_11470: Protein-N(Pi)-phosphohistidine--sugar phosphotransferase [K02757; EC 2.7.1.-]
* treB (AASFL403_08270): PTS trehalose transporter subunit IIBC [K02819; EC 2.7.1.201]
* AASFL403_17160: PTS system mannitol-specific EIICB component [K02800; EC 2.7.1.197]
* AASFL403_19465: Protein-N(Pi)-phosphohistidine--sugar phosphotransferase [K02822; EC 2.7.1.194]
* AASFL403_19470: PTS ascorbate transporter subunit IIC [K03475]
* AASFL403_11375: Protein-N(Pi)-phosphohistidine--sugar phosphotransferase [K02770; EC 2.7.1.202]
* AASFL403_11385: Protein-N(Pi)-phosphohistidine--sugar phosphotransferase [K02770; EC 2.7.1.202]
* AASFL403_19245: Protein-N(Pi)-phosphohistidine--sugar phosphotransferase [K02770; EC 2.7.1.202]
* AASFL403_11370: Protein-N(Pi)-phosphohistidine--sugar phosphotransferase [K02768; EC 2.7.1.202]
* pfkB (AASFL403_11390): 1-phosphofructokinase [K00882; EC 2.7.1.56]
